Organism: Subtercola endophyticus AK-R2A1-2, genome GCF_021044565.1 (Actinomycetota); 7 of 9 orthologous groups of one pathway present.

- NadB, Aspartate oxidase (COG0029; EC 1.4.3.16): LQ955_RS04220 (WP_231026968.1, 578 aa)
- NadA, Quinolinate synthase (COG0379; EC 2.5.1.72): LQ955_RS04215 (WP_231026967.1, 423 aa)
- NadC, Nicotinate-nucleotide pyrophosphorylase (COG0157; EC 2.4.2.19): LQ955_RS04225 (WP_231028031.1, 296 aa)
- PncB, Nicotinate phosphoribosyltransferase (COG1488; EC 6.3.4.21): LQ955_RS04035 (WP_231026939.1, 436 aa)
- NadD, Nicotinate mononucleotide adenylyltransferase (COG1057; EC 2.7.7.18): LQ955_RS08970 (WP_231028095.1, 203 aa)
- NadE, NAD+ synthase (COG0171; EC 6.3.1.5): LQ955_RS05430 (WP_231027173.1, 581 aa)
- PncC, Nicotinamide mononucleotide deamidase (COG1546; EC 3.5.1.42): LQ955_RS08350 (WP_231027702.1, 200 aa)
Not found in this genome: NadR (COG1056), NadR3 (COG3172)

Pathway or system: NAD biosynthesis.
